Organism: Faecalibacter bovis ZY171143, genome GCF_017948305.1 (Bacteroidota); 5 of 5 orthologous groups of one pathway present.

- GcvP1, Glycine cleavage system protein P (pyridoxal-binding), N-terminal domain (COG0403; EC 1.4.4.2): J9309_RS07970 (WP_230475367.1, 953 aa)
- GcvP2, Glycine cleavage system protein P (pyridoxal-binding), C-terminal domain (COG1003; EC 1.4.4.2): J9309_RS07970 (WP_230475367.1, 953 aa)
- GcvT, Glycine cleavage system protein T (aminomethyltransferase) (COG0404; EC 2.1.2.10): J9309_RS01995 (WP_230476778.1, 358 aa)
- GcvH, Glycine cleavage system protein H (lipoate-binding) (COG0509): J9309_RS03490 (WP_230477101.1, 126 aa)
- Lpd, Dihydrolipoyl dehydrogenase (COG1249; EC 1.8.1.4): J9309_RS10670 (WP_230477868.1, 463 aa), J9309_RS10745 (WP_230475879.1, 466 aa)

Pathway or system: Glycine cleavage.
